Tricarboxylic acid cycle in Allorhodopirellula solitaria

Class: Carbohydrate metabolism. Proteins placed by automatic annotation (unreviewed entries).

Sub-pathway: (S)-malate from fumarate
Step 1 of 1: fumarate hydratase (EC 4.2.1.2). Genes: fumC (CA85_14610, A0A5C5YC92)
  (S)-malate = fumarate + H2O [RHEA:12460]

Sub-pathway: isocitrate from oxaloacetate
Step 1 of 2: citrate synthase (unknown stereospecificity) (EC 2.3.3.16); citrate (Si)-synthase (EC 2.3.3.1). Genes: gltA2 (CA85_26680, A0A5C5XVM4)
  oxaloacetate + acetyl-CoA + H2O = citrate + CoA + H(+) [RHEA:16845]
Step 2 of 2: aconitate hydratase (EC 4.2.1.3); 2-methylisocitrate dehydratase (EC 4.2.1.99). Genes: acn (CA85_38500, A0A5C5XNH1)
  citrate = D-threo-isocitrate [RHEA:10336]
  (2S,3R)-3-hydroxybutane-1,2,3-tricarboxylate = 2-methyl-cis-aconitate + H2O [RHEA:17941]

Sub-pathway: succinate from succinyl-CoA (ligase route)
Step 1 of 1: succinate--CoA ligase (ADP-forming) (EC 6.2.1.5); succinate--CoA ligase (GDP-forming) (EC 6.2.1.4). Genes: sucD_2 (CA85_27450, A0A5C5XVE1), sucC (CA85_27460, A0A5C5XW01)
  succinate + ATP + CoA = succinyl-CoA + ADP + phosphate [RHEA:17661]
  GTP + succinate + CoA = succinyl-CoA + GDP + phosphate [RHEA:22120]
